DNA replication in Neisseria animalis

Class: Genetic information processing. Proteins placed by automatic annotation (unreviewed entries).

Member: ribonucleoside-diphosphate reductase (EC 1.17.4.1). Genes: D0T90_00390 (A0A5P3MQ11)
  a 2'-deoxyribonucleoside 5'-diphosphate + [thioredoxin]-disulfide + H2O = a ribonucleoside 5'-diphosphate + [thioredoxin]-dithiol [RHEA:23252]
Other members. Genes: D0T90_00385 (A0A5P3MTE0)
